Lactococcus cremoris UL007
==========================

Carbohydrate-active enzymes of this genome, by CAZy family (locus or protein name [GenBank protein]).
Taxonomy ID: 1359
Lineage: cellular organisms; Bacteria; Bacillati; Bacillota; Bacilli; Lactobacillales; Streptococcaceae; Lactococcus
Glycoside Hydrolases (GH) in 24 proteins; GlycosylTransferases (GT) in 38 proteins; Carbohydrate Esterases (CE) in 4 proteins; Auxiliary Activitys (AA) in 1 proteins; Carbohydrate-Binding Modules (CBM) in 5 proteins

GH1
  LLUL007_08660 [XJT38620.1]
  LLUL007_01085 [XJT39447.1]
  LLUL007_05265 [XJT40194.1]
  LLUL007_04860 [XJT40124.1]
  LLUL007_12845 (LacG) [XJT40545.1]
  LLUL007_02450 [XJT39697.1]
GH3
  LLUL007_02725 [XJT39747.1]
GH5
  LLUL007_06570 [XJT38244.1]
GH13
  LLUL007_09360 [XJT38743.1]
GH18+CBM5
  LLUL007_10415 [XJT38918.1]
GH23
  LLUL007_09860 [XJT38831.1]
GH25
  LLUL007_06745 [XJT38276.1]
  LLUL007_01300 [XJT39487.1]
GH43+CBM91
  LLUL007_06565 [XJT38243.1]
GH65
  LLUL007_02515 [XJT39709.1]
GH73
  LLUL007_02840 [XJT39759.1]
GH73+CBM50+CBM50+CBM50
  LLUL007_10245 [XJT38885.1]
  LLUL007_01560 [XJT39536.1]
GH77
  LLUL007_09385 (fragment) [XJT38746.1]
  LLUL007_09390 (fragment) [XJT38747.1]
GH113
  LLUL007_05720 [XJT40279.1]
GH115
  LLUL007_05105 (fragment) [XJT40167.1]
GH170
  LLUL007_06800 [XJT38283.1]
GT2
  LLUL007_06170 (fragment) [XJT40359.1]
  LLUL007_01270 [XJT39481.1]
  LLUL007_08240 [XJT38550.1]
  LLUL007_07550 [XJT38426.1]
  LLUL007_06715 [XJT38270.1]
  LLUL007_11020 [XJT39033.1]
  LLUL007_07990 (fragment) [XJT38507.1]
  LLUL007_01265 [XJT39480.1]
  LLUL007_11055 [XJT39040.1]
  LLUL007_01250 [XJT39477.1]
  LLUL007_06165 (fragment) [XJT40358.1]
  LLUL007_07995 (fragment) [XJT38508.1]
  LLUL007_01205 [XJT39469.1]
  LLUL007_13235 [XJT40588.1]
  LLUL007_01260 [XJT39479.1]
  LLUL007_13225 [XJT40587.1]
  LLUL007_11050 [XJT39039.1]
GT2+GT4
  LLUL007_01225 [XJT39473.1]
GT4
  LLUL007_01235 [XJT39475.1]
  LLUL007_11420 [XJT39109.1]
  LLUL007_08495 (fragment) [XJT38590.1]
  LLUL007_11415 [XJT39108.1]
  LLUL007_01200 [XJT39468.1]
GT11
  LLUL007_11045 [XJT39038.1]
GT28
  LLUL007_04630 (MurG) [XJT40082.1]
GT51
  LLUL007_02265 [XJT39661.1]
  LLUL007_10235 [XJT38883.1]
  LLUL007_11255 [XJT39079.1]
GT101
  LLUL007_08470 [XJT40408.1]
GT111+GT8
  LLUL007_07980 [XJT38505.1]
GT113
  LLUL007_08500 (fragment) [XJT38591.1]
  LLUL007_08505 (fragment) [XJT38592.1]
GT119
  LLUL007_09530 [XJT38772.1]
  LLUL007_08125 [XJT38528.1]
GTnc
  LLUL007_01245 (fragment) [XJT40365.1]
  LLUL007_01240 [XJT39476.1]
CE4
  LLUL007_01640 [XJT39549.1]
  LLUL007_09455 [XJT38758.1]
CE7
  LLUL007_05715 [XJT40278.1]
CE9
  LLUL007_05825 (NagA) [XJT40298.1]
AA10
  LLUL007_10420 [XJT38919.1]
CBM48+GH13
  LLUL007_00885 [XJT39413.1]